Tetrapisispora_phaffii (Yeast-Species-GEMs, models): MAPK signaling pathway - yeast
Organism: Tetrapisispora phaffii
30 reactions and 13 genes.

1. 1,3-beta-glucan synthase (r_0005), EC 2.4.1.34
   UDP-D-glucose [cytoplasm] -> (1->3)-beta-D-glucan [cell envelope] + H+ [cytoplasm] + UDP [cytoplasm]
   Genes: GSC2 [G8BZD3_TETPH] or FKS3 [YMR306W] or (FKS1 [YLR342W] and ELO2 [G8BN62_TETPH])
   KEGG R03118; MetaNetX MNXR107959

2. catalase (r_0255), EC 1.11.1.6
   2 hydrogen peroxide -> 2 H2O + oxygen  (cytoplasm)
   Genes: CTT1 [G8BYJ8_TETPH]
   MetaNetX MNXR96455

3. catalase (r_0256), EC 1.11.1.6
   2 hydrogen peroxide -> 2 H2O + oxygen  (peroxisome)
   Genes: CTA1 [G8BRE9_TETPH]
   MetaNetX MNXR96455

4. glycerol-3-phosphate dehydrogenase (NAD) (r_0491), EC 1.1.1.8
   dihydroxyacetone phosphate + H+ + NADH -> glycerol 3-phosphate + NAD  (cytoplasm)
   Genes: GPD1 [YDL022W] or GPD2 [G8BWY6_TETPH]
   KEGG R00842; MetaNetX MNXR99876

5. glycerol-3-phosphate dehydrogenase (NAD) (r_0492), EC 1.1.1.8
   dihydroxyacetone phosphate + H+ + NADH -> glycerol 3-phosphate + NAD  (mitochondrion)
   Genes: GPD2 [G8BWY6_TETPH]
   KEGG R00842; MetaNetX MNXR99876

6. L-lactaldehyde:NADP+ 1-oxidoreductase (r_0688), EC 1.1.1.-, 1.1.1.21, 1.1.1.265, 1.1.1.283
   H+ + methylglyoxal + NADPH -> (S)-lactaldehyde + NADP(+)  (cytoplasm)
   Genes: Tetrapisispora_phaffii@Seq_3684 or GRE3 [G8BYE3_TETPH] or GRE2 [YOL151W]
   KEGG R02260; MetaNetX MNXR101010

7. phosphatidylinositol 4-kinase (1-16:0, 2-16:1), cell envelope (r_2820), EC 2.7.1.67
   ATP + 1-phosphatidyl-1D-myo-inositol (1-16:0, 2-16:1) -> H+ + ADP + 1-phosphatidyl-1D-myo-inositol 4-phosphate (1-16:0, 2-16:1)  (cell envelope)
   Genes: STT4 [G8BUU5_TETPH]

8. PI 4-P 5-kinase (1-16:0, 2-16:1), cell envelope (r_2868), EC 2.7.1.68
   ATP + 1-phosphatidyl-1D-myo-inositol 4-phosphate (1-16:0, 2-16:1) -> H+ + ADP + 1-phosphatidyl-1D-myo-inositol 4,5-bisphosphate (1-16:0, 2-16:1)  (cell envelope)
   Genes: MSS4 [G8BZY3_TETPH]

9. phosphatidylinositol 4-kinase (1-16:1, 2-16:1), cell envelope (r_2821), EC 2.7.1.67
   ATP + 1-phosphatidyl-1D-myo-inositol (1-16:1, 2-16:1) -> H+ + ADP + 1-phosphatidyl-1D-myo-inositol 4-phosphate (1-16:1, 2-16:1)  (cell envelope)
   Genes: STT4 [G8BUU5_TETPH]

10. PI 4-P 5-kinase (1-16:1, 2-16:1), cell envelope (r_2869), EC 2.7.1.68
   ATP + 1-phosphatidyl-1D-myo-inositol 4-phosphate (1-16:1, 2-16:1) -> H+ + ADP + 1-phosphatidyl-1D-myo-inositol 4,5-bisphosphate (1-16:1, 2-16:1)  (cell envelope)
   Genes: MSS4 [G8BZY3_TETPH]

11. phosphatidylinositol 4-kinase (1-18:0, 2-16:1), cell envelope (r_2822), EC 2.7.1.67
   ATP + 1-phosphatidyl-1D-myo-inositol (1-18:0, 2-16:1) -> H+ + ADP + 1-phosphatidyl-1D-myo-inositol 4-phosphate (1-18:0, 2-16:1)  (cell envelope)
   Genes: STT4 [G8BUU5_TETPH]

12. PI 4-P 5-kinase (1-18:0, 2-16:1), cell envelope (r_2870), EC 2.7.1.68
   ATP + 1-phosphatidyl-1D-myo-inositol 4-phosphate (1-18:0, 2-16:1) -> H+ + ADP + 1-phosphatidyl-1D-myo-inositol 4,5-bisphosphate (1-18:0, 2-16:1)  (cell envelope)
   Genes: MSS4 [G8BZY3_TETPH]

13. phosphatidylinositol 4-kinase (1-18:1, 2-16:1), cell envelope (r_2823), EC 2.7.1.67
   ATP + 1-phosphatidyl-1D-myo-inositol (1-18:1, 2-16:1) -> H+ + ADP + 1-phosphatidyl-1D-myo-inositol 4-phosphate (1-18:1, 2-16:1)  (cell envelope)
   Genes: STT4 [G8BUU5_TETPH]

14. PI 4-P 5-kinase (1-18:1, 2-16:1), cell envelope (r_2871), EC 2.7.1.68
   ATP + 1-phosphatidyl-1D-myo-inositol 4-phosphate (1-18:1, 2-16:1) -> H+ + ADP + 1-phosphatidyl-1D-myo-inositol 4,5-bisphosphate (1-18:1, 2-16:1)  (cell envelope)
   Genes: MSS4 [G8BZY3_TETPH]

15. phosphatidylinositol 4-kinase (1-16:0, 2-18:1), cell envelope (r_2824), EC 2.7.1.67
   ATP + 1-phosphatidyl-1D-myo-inositol (1-16:0, 2-18:1) -> H+ + ADP + 1-phosphatidyl-1D-myo-inositol 4-phosphate (1-16:0, 2-18:1)  (cell envelope)
   Genes: STT4 [G8BUU5_TETPH]

16. PI 4-P 5-kinase (1-16:0, 2-18:1), cell envelope (r_2872), EC 2.7.1.68
   ATP + 1-phosphatidyl-1D-myo-inositol 4-phosphate (1-16:0, 2-18:1) -> H+ + ADP + 1-phosphatidyl-1D-myo-inositol 4,5-bisphosphate (1-16:0, 2-18:1)  (cell envelope)
   Genes: MSS4 [G8BZY3_TETPH]

17. phosphatidylinositol 4-kinase (1-16:1, 2-18:1), cell envelope (r_2825), EC 2.7.1.67
   ATP + 1-phosphatidyl-1D-myo-inositol (1-16:1, 2-18:1) -> H+ + ADP + 1-phosphatidyl-1D-myo-inositol 4-phosphate (1-16:1, 2-18:1)  (cell envelope)
   Genes: STT4 [G8BUU5_TETPH]

18. PI 4-P 5-kinase (1-16:1, 2-18:1), cell envelope (r_2873), EC 2.7.1.68
   ATP + 1-phosphatidyl-1D-myo-inositol 4-phosphate (1-16:1, 2-18:1) -> H+ + ADP + 1-phosphatidyl-1D-myo-inositol 4,5-bisphosphate (1-16:1, 2-18:1)  (cell envelope)
   Genes: MSS4 [G8BZY3_TETPH]

19. phosphatidylinositol 4-kinase (1-18:0, 2-18:1), cell envelope (r_2826), EC 2.7.1.67
   ATP + 1-phosphatidyl-1D-myo-inositol (1-18:0, 2-18:1) -> H+ + ADP + 1-phosphatidyl-1D-myo-inositol 4-phosphate (1-18:0, 2-18:1)  (cell envelope)
   Genes: STT4 [G8BUU5_TETPH]

20. PI 4-P 5-kinase (1-18:0, 2-18:1), cell envelope (r_2874), EC 2.7.1.68
   ATP + 1-phosphatidyl-1D-myo-inositol 4-phosphate (1-18:0, 2-18:1) -> H+ + ADP + 1-phosphatidyl-1D-myo-inositol 4,5-bisphosphate (1-18:0, 2-18:1)  (cell envelope)
   Genes: MSS4 [G8BZY3_TETPH]

21. phosphatidylinositol 4-kinase (1-18:1, 2-18:1), cell envelope (r_2827), EC 2.7.1.67
   ATP + 1-phosphatidyl-1D-myo-inositol (1-18:1, 2-18:1) -> H+ + ADP + 1-phosphatidyl-1D-myo-inositol 4-phosphate (1-18:1, 2-18:1)  (cell envelope)
   Genes: STT4 [G8BUU5_TETPH]

22. PI 4-P 5-kinase (1-18:1, 2-18:1), cell envelope (r_2875), EC 2.7.1.68
   ATP + 1-phosphatidyl-1D-myo-inositol 4-phosphate (1-18:1, 2-18:1) -> H+ + ADP + 1-phosphatidyl-1D-myo-inositol 4,5-bisphosphate (1-18:1, 2-18:1)  (cell envelope)
   Genes: MSS4 [G8BZY3_TETPH]

23. PI 4-P 5-kinase (1-16:0, 2-16:1), nucleus (r_2860), EC 2.7.1.68
   ATP + 1-phosphatidyl-1D-myo-inositol 4-phosphate (1-16:0, 2-16:1) -> ADP + H+ + 1-phosphatidyl-1D-myo-inositol 4,5-bisphosphate (1-16:0, 2-16:1)  (nucleus)
   Genes: MSS4 [G8BZY3_TETPH]

24. PI 4-P 5-kinase (1-16:1, 2-16:1), nucleus (r_2861), EC 2.7.1.68
   ATP + 1-phosphatidyl-1D-myo-inositol 4-phosphate (1-16:1, 2-16:1) -> ADP + H+ + 1-phosphatidyl-1D-myo-inositol 4,5-bisphosphate (1-16:1, 2-16:1)  (nucleus)
   Genes: MSS4 [G8BZY3_TETPH]

25. PI 4-P 5-kinase (1-18:0, 2-16:1), nucleus (r_2862), EC 2.7.1.68
   ATP + 1-phosphatidyl-1D-myo-inositol 4-phosphate (1-18:0, 2-16:1) -> ADP + H+ + 1-phosphatidyl-1D-myo-inositol 4,5-bisphosphate (1-18:0, 2-16:1)  (nucleus)
   Genes: MSS4 [G8BZY3_TETPH]

26. PI 4-P 5-kinase (1-18:1, 2-16:1), nucleus (r_2863), EC 2.7.1.68
   ATP + 1-phosphatidyl-1D-myo-inositol 4-phosphate (1-18:1, 2-16:1) -> ADP + H+ + 1-phosphatidyl-1D-myo-inositol 4,5-bisphosphate (1-18:1, 2-16:1)  (nucleus)
   Genes: MSS4 [G8BZY3_TETPH]

27. PI 4-P 5-kinase (1-16:0, 2-18:1), nucleus (r_2864), EC 2.7.1.68
   ATP + 1-phosphatidyl-1D-myo-inositol 4-phosphate (1-16:0, 2-18:1) -> ADP + H+ + 1-phosphatidyl-1D-myo-inositol 4,5-bisphosphate (1-16:0, 2-18:1)  (nucleus)
   Genes: MSS4 [G8BZY3_TETPH]

28. PI 4-P 5-kinase (1-16:1, 2-18:1), nucleus (r_2865), EC 2.7.1.68
   ATP + 1-phosphatidyl-1D-myo-inositol 4-phosphate (1-16:1, 2-18:1) -> ADP + H+ + 1-phosphatidyl-1D-myo-inositol 4,5-bisphosphate (1-16:1, 2-18:1)  (nucleus)
   Genes: MSS4 [G8BZY3_TETPH]

29. PI 4-P 5-kinase (1-18:0, 2-18:1), nucleus (r_2866), EC 2.7.1.68
   ATP + 1-phosphatidyl-1D-myo-inositol 4-phosphate (1-18:0, 2-18:1) -> ADP + H+ + 1-phosphatidyl-1D-myo-inositol 4,5-bisphosphate (1-18:0, 2-18:1)  (nucleus)
   Genes: MSS4 [G8BZY3_TETPH]

30. PI 4-P 5-kinase (1-18:1, 2-18:1), nucleus (r_2867), EC 2.7.1.68
   ATP + 1-phosphatidyl-1D-myo-inositol 4-phosphate (1-18:1, 2-18:1) -> ADP + H+ + 1-phosphatidyl-1D-myo-inositol 4,5-bisphosphate (1-18:1, 2-18:1)  (nucleus)
   Genes: MSS4 [G8BZY3_TETPH]

Genes: GSC2, FKS3, FKS1, ELO2, CTT1, CTA1, GPD1, GPD2, Tetrapisispora_phaffii@Seq_3684, GRE3, GRE2, STT4, MSS4